# Carbohydrate metabolism > fermentation > lactic acid fermentation

Organism: Brachypodium distachyon
Source: MapMan bin assignment (PLAZA 5.0)

Carbohydrate metabolism > fermentation > lactic acid fermentation > L-lactate dehydrogenase (1):
- LOC100846734 (L-lactate dehydrogenase B)

Identifier: 3.11.2
Parent bin: Carbohydrate metabolism > fermentation
Child terms with annotated genes: Carbohydrate metabolism > fermentation > lactic acid fermentation > L-lactate dehydrogenase (1)
